Type V secretion system in Ottowia oryzae KADR8-3

Genome GCF_003008535.1 (Betaproteobacteria); 1 of 4 orthologous groups present.

- TamB, Autotransporter translocation and assembly protein TamB (COG2911): C6570_RS15435 (WP_123812280.1, 1398 aa)
Not found in this genome: FhaC (COG2831), Hia (COG5295), EstA (COG5571)
